# Folate biosynthesis - Micrococcus luteus
KEGG pathway mlu00790
Organism: Micrococcus luteus (Prokaryotes > Bacteria > Actinomycetota > Micrococcus)
The steps and any description are KEGG's general ones. This genome's genes are matched to them by orthology.
Class: Metabolism > Metabolism of cofactors and vitamins

Tetrahydrofolate biosynthesis, GTP => THF (module M00126, complete in this genome)
1) GTP => Formamidopyrimidine nucleoside triphosphate. GTP + H2O <=> Formamidopyrimidine nucleoside triphosphate (R00428, EC 3.5.4.16). Catalysed by GTP cyclohydrolase IA: Mlut_01250.
2) Formamidopyrimidine nucleoside triphosphate => 2,5-Diaminopyrimidine nucleoside triphosphate. Formamidopyrimidine nucleoside triphosphate + H2O <=> 2,5-Diaminopyrimidine nucleoside triphosphate + Formate (R05046, EC 3.5.4.16). Catalysed by GTP cyclohydrolase IA: Mlut_01250.
3) 2,5-Diaminopyrimidine nucleoside triphosphate <=> 2,5-Diamino-6-(5'-triphosphoryl-3',4'-trihydroxy-2'-oxopentyl)-amino-4-oxopyrimidine (R05048, EC 3.5.4.16). Catalysed by GTP cyclohydrolase IA: Mlut_01250.
4) 2,5-Diamino-6-(5'-triphosphoryl-3',4'-trihydroxy-2'-oxopentyl)-amino-4-oxopyrimidine => 7,8-Dihydroneopterin 3'-triphosphate. 7,8-Dihydroneopterin 3'-triphosphate + H2O <=> 2,5-Diamino-6-(5'-triphosphoryl-3',4'-trihydroxy-2'-oxopentyl)-amino-4-oxopyrimidine (R04639, EC 3.5.4.16). Catalysed by GTP cyclohydrolase IA: Mlut_01250.
5) 7,8-Dihydroneopterin 3'-triphosphate => Dihydroneopterin phosphate. Reaction R04638. No gene is listed for this step.
6) Dihydroneopterin phosphate => 7,8-Dihydroneopterin. Reaction R04621. No gene is listed for this step.
- Alternative to steps 5-6: 7,8-Dihydroneopterin 3'-triphosphate => 7,8-Dihydroneopterin. 7,8-Dihydroneopterin 3'-triphosphate + 3 H2O <=> 7,8-Dihydroneopterin + 3 Orthophosphate (R04620, EC 3.1.3.1). Catalysed by alkaline phosphatase D: Mlut_19690.
7) 7,8-Dihydroneopterin => 6-(Hydroxymethyl)-7,8-dihydropterin. 7,8-Dihydroneopterin <=> Glycolaldehyde + 6-(Hydroxymethyl)-7,8-dihydropterin (R03504, EC 4.1.2.25). Catalysed by 7,8-dihydroneopterin aldolase/epimerase/oxygenase: Mlut_01270.
8) 6-(Hydroxymethyl)-7,8-dihydropterin => 6-Hydroxymethyl-7,8-dihydropterin diphosphate. ATP + 6-(Hydroxymethyl)-7,8-dihydropterin <=> AMP + 6-Hydroxymethyl-7,8-dihydropterin diphosphate (R03503, EC 2.7.6.3). Catalysed by 2-amino-4-hydroxy-6-hydroxymethyldihydropteridine diphosphokinase: Mlut_01280.
9) From the product of step 7: 6-(Hydroxymethyl)-7,8-dihydropterin => Dihydropteroate. 6-(Hydroxymethyl)-7,8-dihydropterin + 4-Aminobenzoate <=> Dihydropteroate + H2O (R03066, EC 2.5.1.15). Catalysed by dihydropteroate synthase: Mlut_01260.
10) From the product of step 8: 6-Hydroxymethyl-7,8-dihydropterin diphosphate => Dihydropteroate. 6-Hydroxymethyl-7,8-dihydropterin diphosphate + 4-Aminobenzoate <=> Diphosphate + Dihydropteroate (R03067, EC 2.5.1.15). Catalysed by dihydropteroate synthase: Mlut_01260.
11) Dihydropteroate => Dihydrofolate. ATP + Dihydropteroate + L-Glutamate <=> ADP + Orthophosphate + Dihydrofolate (R02237, EC 6.3.2.12, 6.3.2.17). Catalysed by dihydrofolate synthase / folylpolyglutamate synthase: Mlut_10060.
12) Dihydrofolate <=> Tetrahydrofolate. Tetrahydrofolate + NAD+ <=> Dihydrofolate + NADH + H+ (R00936, EC 1.5.1.3). Catalysed by dihydrofolate reductase: Mlut_17470. Alternatively: Tetrahydrofolate + NADP+ <=> Dihydrofolate + NADPH + H+ (R00939, EC 1.5.1.3). Catalysed by dihydrofolate reductase: Mlut_17470.

Further reactions
- GTP => 2,5-Diamino-6-(5-phospho-D-ribosylamino)pyrimidin-4(3H)-one. GTP + 4 H2O <=> Formate + 2,5-Diamino-6-(5-phospho-D-ribosylamino)pyrimidin-4(3H)-one + 2 Orthophosphate (R00425, EC 3.5.4.25). Catalysed by 3,4-dihydroxy 2-butanone 4-phosphate synthase / GTP cyclohydrolase II: Mlut_10870.
- 7,8-Dihydroneopterin => 7,8-Dihydroxanthopterin. 7,8-Dihydroneopterin + Oxygen <=> 7,8-Dihydroxanthopterin + Formate + Glycolaldehyde (R11037, EC 1.13.11.81). Catalysed by 7,8-dihydroneopterin aldolase/epimerase/oxygenase: Mlut_01270.
- 7,8-Dihydroneopterin <=> 7,8-Dihydromonapterin (R11073, EC 5.1.99.8). Catalysed by 7,8-dihydroneopterin aldolase/epimerase/oxygenase: Mlut_01270.
- Dihydrofolate <=> Folate. Dihydrofolate + NAD+ <=> Folate + NADH + H+ (R02235, EC 1.5.1.3). Catalysed by dihydrofolate reductase: Mlut_17470.
- Folate => Tetrahydrofolate. Tetrahydrofolate + 2 NAD+ <=> Folate + 2 NADH + 2 H+ (R00937, EC 1.5.1.3). Catalysed by dihydrofolate reductase: Mlut_17470.
- Tetrahydrofolate <=> THF-L-glutamate. ATP + Tetrahydrofolate + L-Glutamate <=> ADP + Orthophosphate + THF-L-glutamate (R00942, EC 6.3.2.17). Catalysed by dihydrofolate synthase / folylpolyglutamate synthase: Mlut_10060.
- Folate => Tetrahydrofolate. Tetrahydrofolate + 2 NADP+ <=> Folate + 2 NADPH + 2 H+ (R00940, EC 1.5.1.3). Catalysed by dihydrofolate reductase: Mlut_17470.
- Dihydrofolate <=> Folate. Dihydrofolate + NADP+ <=> Folate + NADPH + H+ (R02236, EC 1.5.1.3). Catalysed by dihydrofolate reductase: Mlut_17470.
- 4a-Hydroxytetrahydrobiopterin => Dihydrobiopterin. 4a-Hydroxytetrahydrobiopterin <=> Dihydrobiopterin + H2O (R04734, EC 4.2.1.96). Catalysed by 4a-hydroxytetrahydrobiopterin dehydratase: Mlut_22560.
- 7,8-Dihydrobiopterin => Tetrahydrobiopterin. Tetrahydrobiopterin + NADP+ <=> 7,8-Dihydrobiopterin + NADPH + H+ (R11765, EC 1.5.1.3). Catalysed by dihydrofolate reductase: Mlut_17470.
- Chorismate => 4-Amino-4-deoxychorismate. Chorismate + L-Glutamine <=> 4-Amino-4-deoxychorismate + L-Glutamate (R01716, EC 2.6.1.85). Catalysed by para-aminobenzoate synthetase component II: Mlut_00740; para-aminobenzoate synthetase: Mlut_06300.
- 4-Amino-4-deoxychorismate => 4-Aminobenzoate. 4-Amino-4-deoxychorismate <=> 4-Aminobenzoate + Pyruvate (R05553, EC 4.1.3.38). Catalysed by 4-amino-4-deoxychorismate lyase: Mlut_18900.
- THF-polyglutamate <=> THF-polyglutamate. ATP + THF-polyglutamate(n) + L-Glutamate <=> ADP + Orthophosphate + THF-polyglutamate(n+1) (R04241, EC 6.3.2.17). Catalysed by dihydrofolate synthase / folylpolyglutamate synthase: Mlut_10060.

Modules complete in this genome
- Tetrahydrofolate biosynthesis, GTP => THF (M00126)
